Pathway: Tryptophan metabolism - Sulfuracidifex tepidarius
KEGG pathway step00380
Organism: Sulfuracidifex tepidarius (Prokaryotes > Archaea > Thermoproteota > Sulfuracidifex)
Derived from the reference map by orthology, which does not show that the pathway is active here.
Class: Metabolism > Amino acid metabolism

[Reactions]
- L-Formylkynurenine => L-Kynurenine. L-Formylkynurenine + H2O <=> Formate + L-Kynurenine (R01959, EC 3.5.1.9). Catalysed by arylformamidase: IC006_1613.
- Formylanthranilate => Anthranilate. Formylanthranilate + H2O <=> Formate + Anthranilate (R00988, EC 3.5.1.9). Catalysed by arylformamidase: IC006_1613.
- 2-Oxoadipate => Glutaryl-CoA. 2-Oxoadipate + CoA + NAD+ <=> Glutaryl-CoA + CO2 + NADH + H+ (R01933, EC 1.2.1.-). Catalysed by dihydrolipoyl dehydrogenase: IC006_0783, IC006_1342, IC006_2104, IC006_2814.
- Acetoacetyl-CoA => Acetyl-CoA. 2 Acetyl-CoA <=> CoA + Acetoacetyl-CoA (R00238, EC 2.3.1.9). Catalysed by acetyl-CoA C-acetyltransferase: IC006_1051, IC006_2758.
- 5-Hydroxy-N-formylkynurenine => 5-Hydroxykynurenine. 5-Hydroxy-N-formylkynurenine + H2O <=> 5-Hydroxykynurenine + Formate (R04911, EC 3.5.1.9). Catalysed by arylformamidase: IC006_1613.
